Organism: Marchantia polymorpha
Source: MapMan bin assignment (MapMan store resource 538)

Genes assigned to this bin (1):
- mapoly0111s0017

MapMan bin: Photosynthesis > photophosphorylation > photosystem II > PS-II complex > component PsbTn
Identifier: 1.1.1.2.10
Parent bin: Photosynthesis > photophosphorylation > photosystem II > PS-II complex
